A KEGG organism pathway
Organism: Halobacillus halophilus (Prokaryotes > Bacteria > Bacilli > Halobacillus)
The steps and any description are KEGG's general ones. This genome's genes are matched to them by orthology.

Genes:
* mutS1 (HBHAL_3119): DNA mismatch repair protein MutS [K03555]
* mutS3 (HBHAL_1916): DNA mismatch repair protein MutS [K07456]
* mutS2 (HBHAL_3722): DNA mismatch repair protein MutS [K07456]
* mutL (HBHAL_3120): DNA mismatch repair protein MutL [K03572]
* pcrA1 (HBHAL_1608): ATP-dependent DNA helicase PcrA [K03657; EC 5.6.2.4]
* HBHAL_1677: UvrD/REP helicase family protein [K03657; EC 5.6.2.4]
* pcrA2 (HBHAL_1921): ATP-dependent DNA helicase PcrA [K03657; EC 5.6.2.4]
* helD (HBHAL_2101): helicase IV [K03657; EC 5.6.2.4]
* HBHAL_2119: UvrD/REP helicase family protein [K03657; EC 5.6.2.4]
* HBHAL_4686: UvrD/REP helicase family protein [K03657; EC 5.6.2.4]
* xseA (HBHAL_3476): exodeoxyribonuclease VII large subunit [K03601; EC 3.1.11.6]
* xseB (HBHAL_3475): exodeoxyribonuclease VII small subunit [K03602; EC 3.1.11.6]
* recJ (HBHAL_3633): single-stranded-DNA-specific exonuclease RecJ [K07462; EC 3.1.-.-]
* ssb (HBHAL_5143): single-strand DNA-binding protein [K03111]
* dnaE (HBHAL_3768): DNA polymerase III alpha subunit [K02337; EC 2.7.7.7]
* polC (HBHAL_3073): DNA polymerase III (gram-positive type) [K03763; EC 2.7.7.7]
* dnaN (HBHAL_1002): DNA polymerase III beta subunit [K02338; EC 2.7.7.7]
* dnaX (HBHAL_1036): DNA polymerase III gamma/tau subunit [K02343; EC 2.7.7.7]
* holA (HBHAL_3582): DNA polymerase III delta subunit [K02340; EC 2.7.7.7]
* holB (HBHAL_1047): DNA polymerase III delta' subunit [K02341; EC 2.7.7.7]
* HBHAL_1481: exonuclease domain protein [K02342; EC 2.7.7.7]
* HBHAL_3177: DNA polymerase III epsilon subunit [K02342; EC 2.7.7.7]
* HBHAL_3464: DNA polymerase III epsilon subunit [K02342; EC 2.7.7.7]
* ligA (HBHAL_1609): NAD-dependent DNA ligase LigA [K01972; EC 6.5.1.2]

Name of this pathway: Mismatch repair - Halobacillus halophilus
KEGG pathway hhd03430
Class: Genetic Information Processing > Replication and repair
